Organism: Runella rosea. Proteins placed by automatic annotation (unreviewed entries).

Sub-pathway: sirohydrochlorin from precorrin-2
Step 1 of 1: precorrin-2 dehydrogenase (EC 1.3.1.76). Genes: DR864_14525 (A0A344TJQ7)
  precorrin-2 + NAD(+) = sirohydrochlorin + NADH + 2 H(+) [RHEA:15613]

Pathway: siroheme biosynthesis (porphyrin-containing compound metabolism) in Runella rosea.
